Path2Models BMID000000141095: Selenocompound metabolism
Organism: Trypanosoma cruzi (strain CL Brener)
3 reactions and 4 genes.
The model assigns no subsystems; reactions are grouped by the KEGG pathway of their KEGG reaction, so a group may be only a fragment of its pathway. Arrows are two-way because the pipeline did not curate directions.

- H2O + ATP + hydrogen selenide ⇌ H(+) + selenophosphate + AMP + phosphate in the intracellular. ATP:selenide, water phosphotransferase (EC 2.7.9.3), encoded by 504079_6 or 508717_36.
- selenophosphate + H2O + O-Phosphoseryl-tRNA(Sec) ⇌ 2 phosphate + L-selenocysteinyl-tRNA(Sec) in the intracellular. selenophosphate:O-phospho-L-seryl-tRNA(Sec) selenium transferase (EC 2.9.1.2), encoded by 506389_60.
- diphosphate(3-) + AMP + Sem-tRNA(Met) ⇌ L-selenomethionine + ATP + tRNA(Met) in the intracellular. Selenomethionine:tRNAMet ligase (AMP-forming) (EC 6.1.1.10), encoded by 509247_50.